Organism: Paracoccus jeotgali. Proteins placed by automatic annotation (unreviewed entries).

Sub-pathway: L-homocysteine from O-succinyl-L-homoserine
Step 1 of 1. Genes: metZ (CYR75_01975, A0A2K9MCI5)
  O-succinyl-L-homoserine + hydrogen sulfide = L-homocysteine + succinate [RHEA:27826]

Sub-pathway: L-homoserine from L-aspartate
Step 1 of 3: aspartate kinase (EC 2.7.2.4). Genes: CYR75_03180 (A0A2K9MCS9)
  L-aspartate + ATP = 4-phospho-L-aspartate + ADP [RHEA:23776]
Step 2 of 3: aspartate-semialdehyde dehydrogenase (EC 1.2.1.11). Genes: asd (CYR75_14865, A0A2K9MJC7)
  L-aspartate 4-semialdehyde + phosphate + NADP(+) = 4-phospho-L-aspartate + NADPH + H(+) [RHEA:24284]

Sub-pathway: L-methionine from L-homocysteine (MetE route)
Step 1 of 1: 5-methyltetrahydropteroyltriglutamate--homocysteine S-methyltransferase (EC 2.1.1.14). Genes: metE (CYR75_09305, A0A2K9MFN0)
  5-methyltetrahydropteroyltri-L-glutamate + L-homocysteine = tetrahydropteroyltri-L-glutamate + L-methionine [RHEA:21196]

Sub-pathway: L-methionine from L-homocysteine (MetH route)
Step 1 of 1: methionine synthase (EC 2.1.1.13). Genes: CYR75_10720 (A0A2K9MJ32)
  (6S)-5-methyl-5,6,7,8-tetrahydrofolate + L-homocysteine = (6S)-5,6,7,8-tetrahydrofolate + L-methionine [RHEA:11172]

Sub-pathway: O-acetyl-L-homoserine from L-homoserine
Step 1 of 1: homoserine O-acetyltransferase (EC 2.3.1.31). Genes: metAA (CYR75_08925, A0A2K9MH97)
  L-homoserine + acetyl-CoA = O-acetyl-L-homoserine + CoA [RHEA:13701]

Not placed at a step:
Other members. Genes: CYR75_07220 (A0A2K9MEK7)

Pathway: L-methionine biosynthesis via de novo pathway (amino-acid biosynthesis) in Paracoccus jeotgali.
